Tetrahydrofolate interconversion in Hartmannibacter diazotrophicus

Class: One-carbon metabolism. Proteins placed by automatic annotation (unreviewed entries).

Member: glycine hydroxymethyltransferase (EC 2.1.2.1). Genes: glyA1_2 (HDIA_4467, A0A2C9DD12)
  (6R)-5,10-methylene-5,6,7,8-tetrahydrofolate + glycine + H2O = (6S)-5,6,7,8-tetrahydrofolate + L-serine [RHEA:15481]
Member: glycine hydroxymethyltransferase (EC 2.1.2.1); D-alanine 2-hydroxymethyltransferase (EC 2.1.2.7). Genes: glyA1_1 (HDIA_2595, A0A2C9D786)
  (6R)-5,10-methylene-5,6,7,8-tetrahydrofolate + glycine + H2O = (6S)-5,6,7,8-tetrahydrofolate + L-serine [RHEA:15481]
  (6R)-5,10-methylene-5,6,7,8-tetrahydrofolate + D-alanine + H2O = 2-methylserine + (6S)-5,6,7,8-tetrahydrofolate [RHEA:10064]
Member: methylenetetrahydrofolate reductase (NADH) (EC 1.5.1.54); methylenetetrahydrofolate reductase [NAD(P)H] (EC 1.5.1.20). Genes: metF (HDIA_4182, A0A2C9DBV7)
  (6S)-5-methyl-5,6,7,8-tetrahydrofolate + NAD(+) = (6R)-5,10-methylene-5,6,7,8-tetrahydrofolate + NADH + H(+) [RHEA:19821]
Member: formate--tetrahydrofolate ligase (EC 6.3.4.3). Genes: fhs (HDIA_1273, A0A2C9D3H0)
  (6S)-5,6,7,8-tetrahydrofolate + formate + ATP = (6R)-10-formyltetrahydrofolate + ADP + phosphate [RHEA:20221]
Member: methenyltetrahydrofolate cyclohydrolase (EC 3.5.4.9); methylenetetrahydrofolate dehydrogenase (NADP(+)) (EC 1.5.1.5). Genes: folD (HDIA_3045, A0A2C9D8I5)
  (6R)-5,10-methenyltetrahydrofolate + H2O = (6R)-10-formyltetrahydrofolate + H(+) [RHEA:23700]
  (6R)-5,10-methylene-5,6,7,8-tetrahydrofolate + NADP(+) = (6R)-5,10-methenyltetrahydrofolate + NADPH [RHEA:22812]
